Urea cycle in Rhizobium giardinii bv giardinii H152
Subsystem of AGORA2 Rhizobium giardinii bv giardinii H152, a genome-scale metabolic model of Rhizobium giardinii bv giardinii H152, version 2.01. It holds 7 reactions and 8 genes.

1. N-acetylglutamate synthase (ACGS), EC 2.3.1.1
   Acetyl-CoA + L-glutamate => N-acetyl-L-glutamate(2-) + CoA + H+  (cytosol)
   Genes: A3AY_RS0118015 or A3AY_RS0100120
   MetaNetX MNXR30582

2. Acetylornithine deacetylase, reversible (ACODAr), EC 3.5.1.14, 3.5.1.16
   N(2)-acetyl-L-ornithine + H2O <=> Acetate + Ornithine  (cytosol)
   Genes: A3AY_RS0119065
   MetaNetX MNXR30607

3. ornithine carbamoyltransferase (OCBT), EC 2.1.3.3
   Carbamoyl phosphate + Ornithine <=> L-citrulline + H+ + phosphate  (cytosol)
   Genes: A3AY_RS0102130
   MetaNetX MNXR51003

4. N-acetyl-g-glutamyl-phosphate reductase (AGPR), EC 1.2.1.38
   2-acetamido-5-oxopentanoate + NADP+ + phosphate <=> N-acetyl-L-gamma-glutamyl phosphate(3-) + H+ + NADPH  (cytosol)
   Genes: A3AY_RS0112515
   MetaNetX MNXR571

5. Arginase (ARGN), EC 3.5.3.1
   L-arginine + H2O => Ornithine + Urea  (cytosol)
   Genes: A3AY_RS0126425 or A3AY_RS0132970
   Rhea 20572; KEGG R00551; MetaNetX MNXR95945

6. L-Glutamate 5-Semialdehyde Dehydratase (Spontaneous) (G5SADs)
   L-Glutamate 5-semialdehyde => 1-Pyrroline-5-carboxylate + H2O + H+  (cytosol)
   Rhea 28237; KEGG R03314; MetaNetX MNXR99897

7. Spermidine Synthase (SPMS), EC 2.5.1.16
   S-Adenosylmethioninamine + Putrescine => 5-Methylthioadenosine + H+ + Spermidine  (cytosol)
   Genes: A3AY_RS0132115
   KEGG R01920; MetaNetX MNXR95860

Genes: A3AY_RS0118015, A3AY_RS0100120, A3AY_RS0119065, A3AY_RS0112515, A3AY_RS0126425, A3AY_RS0132970, A3AY_RS0102130, A3AY_RS0132115